A KEGG organism pathway
Organism: Halanaerobium praevalens (Prokaryotes > Bacteria > Clostridia > Halanaerobium)
Derived from the reference map by orthology, which does not show that the pathway is active here.

[Genes]
- Hprae_R0018: tRNA-Met [K14230]
- Hprae_R0027: tRNA-Met [K14230]
- Hprae_R0060: tRNA-Met [K14230]
- Hprae_R0062: tRNA-Met [K14230]
- Hprae_0646: chaperone protein DnaK [K04043]
- Hprae_1616: chaperonin GroEL [K04077; EC 5.6.1.7]

This pathway is Integrated stress response (ISR) signaling pathway - Halanaerobium praevalens.
KEGG pathway hpk04156
Class: Cellular Processes > Cell growth and death
